Organism: Olea europaea
Source: MapMan bin assignment (PLAZA 5.0)

Genes assigned to this bin (5):
Oeu011754.1, Oeu011963.1, Oeu011964.1, Oeu022067.1, Oeu044613.1

MapMan bin: Protein biosynthesis > organelle machinery > plastidial ribosome > small ribosomal subunit proteome > component psRPS21 or mtRPS21
Identifier: 17.7.2.2.21
Parent bin: Protein biosynthesis > organelle machinery > plastidial ribosome > small ribosomal subunit proteome
